One subsystem of EMBL GEMs Thermosyntropha lipolytica DSM 11003, a genome-scale metabolic model of Thermosyntropha lipolytica DSM 11003: 3 reactions and 5 genes.
The model file names no subsystems; reactions are grouped by the subsystem or pathway that their identifiers have in BiGG, VMH, KEGG or MetaCyc, so a group may be only a fragment of its pathway.

- ATP + Deoxycytidine => ADP + DCMP + H+ in the cytosol. Deoxycytidine kinase (EC 2.7.1.145, 2.7.1.213, 2.7.1.74), encoded by WP_073089346.1.
- ATP + N2-Formyl-N1-(5-phospho-D-ribosyl)glycinamide + L-Glutamine + H2O => ADP + 2-(Formamido)-N1-(5-phospho-D-ribosyl)acetamidine + L-Glutamate + 2 H+ + Phosphate in the cytosol. Phosphoribosylformylglycinamidine synthase (EC 6.3.5.3), encoded by WP_073088755.1 and WP_073088757.1 and WP_073088759.1.
- ATP + 2-(Formamido)-N1-(5-phospho-D-ribosyl)acetamidine => ADP + 5-amino-1-(5-phospho-D-ribosyl)imidazole + H+ + Phosphate in the cytosol. Phosphoribosylaminoimidazole synthetase (EC 6.3.3.1), encoded by WP_073088752.1.

Genes: WP_073089346.1, WP_073088752.1, WP_073088755.1, WP_073088757.1, WP_073088759.1

Subsystem: Nucleotides and nucleic acids